Organism: Marinobacter flavimaris. Proteins placed by automatic annotation (unreviewed entries).

Member: preQ1 synthase (EC 1.7.1.13). Genes: queF (DXI23_14580, A0A3D8GZW8)
  7-aminomethyl-7-carbaguanine + 2 NADP(+) = 7-cyano-7-carbaguanine + 2 NADPH + 3 H(+) [RHEA:13409]
Member: tRNA-guanosine(34) preQ1 transglycosylase (EC 2.4.2.29). Genes: tgt (DXI23_14665, A0A3D8H1D9)
  7-aminomethyl-7-carbaguanine + guanosine(34) in tRNA = 7-aminomethyl-7-carbaguanosine(34) in tRNA + guanine [RHEA:24104]
Member: S-adenosylmethionine:tRNA ribosyltransferase-isomerase (EC 2.4.99.17). Genes: queA (DXI23_14660, A0A3D8H025)
  7-aminomethyl-7-carbaguanosine(34) in tRNA + S-adenosyl-L-methionine = epoxyqueuosine(34) in tRNA + adenine + L-methionine + 2 H(+) [RHEA:32155]
Member: epoxyqueuosine reductase (EC 1.17.99.6). Genes: queG (DXI23_00945, A0A3D8H6C0)
  epoxyqueuosine(34) in tRNA + AH2 = queuosine(34) in tRNA + A + H2O [RHEA:32159]

Pathway: tRNA-queuosine biosynthesis (trna modification) in Marinobacter flavimaris.
